Organism: Paenibacillus silvestris. Proteins placed by automatic annotation (unreviewed entries).

Member: glycine hydroxymethyltransferase (EC 2.1.2.1). Genes: glyA (GQF01_09295, A0A6L8UWM5), glyA (GQF01_31865, A0A6L8V925)
  (6R)-5,10-methylene-5,6,7,8-tetrahydrofolate + glycine + H2O = (6S)-5,6,7,8-tetrahydrofolate + L-serine [RHEA:15481]
Member: methylenetetrahydrofolate dehydrogenase (NADP(+)) (EC 1.5.1.5); methenyltetrahydrofolate cyclohydrolase (EC 3.5.4.9). Genes: folD (GQF01_08760, A0A6L8UY75)
  (6R)-5,10-methylene-5,6,7,8-tetrahydrofolate + NADP(+) = (6R)-5,10-methenyltetrahydrofolate + NADPH [RHEA:22812]
  (6R)-5,10-methenyltetrahydrofolate + H2O = (6R)-10-formyltetrahydrofolate + H(+) [RHEA:23700]
Member: methenyltetrahydrofolate cyclohydrolase (EC 3.5.4.9); methylenetetrahydrofolate dehydrogenase (NADP(+)) (EC 1.5.1.5). Genes: folD (GQF01_19405, A0A6L8V209)
  (6R)-5,10-methenyltetrahydrofolate + H2O = (6R)-10-formyltetrahydrofolate + H(+) [RHEA:23700]
  (6R)-5,10-methylene-5,6,7,8-tetrahydrofolate + NADP(+) = (6R)-5,10-methenyltetrahydrofolate + NADPH [RHEA:22812]
Other members. Genes: GQF01_05995 (A0A6L8UUZ6)

Pathway: tetrahydrofolate interconversion (one-carbon metabolism) in Paenibacillus silvestris.
